Organism: Desulfurispirillum indicum S5. Proteins placed by automatic annotation (unreviewed entries).

Member. Genes: Selin_1300 (E6W5K4)
  C-terminal L-cysteinyl-[HypE protein] + carbamoyl phosphate + ATP + H2O = C-terminal S-carboxamide-L-cysteinyl-[HypE protein] + AMP + phosphate + diphosphate + H(+) [RHEA:55636]

Pathway: [NiFe] hydrogenase maturation (protein modification) in Desulfurispirillum indicum S5.
